Phospholipid biosynthesis in Hungatella hathewayi DSM 13479

Genome GCF_025149285.1 (Clostridia); 5 of 8 orthologous groups present.

- PlsC, 1-acyl-sn-glycerol-3-phosphate acyltransferase (COG0204; EC 2.3.1.51): NQ487_RS00075 (WP_006772656.1, 237 aa), NQ487_RS03740 (WP_006770954.1, 249 aa)
- CdsA, CDP-diglyceride synthetase (COG0575; EC 2.7.7.41): NQ487_RS13810 (WP_006774697.1, 266 aa)
- Cls, Phosphatidylserine/phosphatidylglycerophosphate/cardiolipin synthase (COG1502; EC 2.7.8.8): NQ487_RS03695 (WP_006770965.1, 498 aa), NQ487_RS18455 (WP_006775111.1, 516 aa), NQ487_RS24860 (WP_195521928.1, 480 aa)
- PgsA, Phosphatidylglycerophosphate synthase (COG0558; EC 2.7.8.5): NQ487_RS14580 (WP_006775027.1, 180 aa), NQ487_RS20340 (WP_006776623.1, 182 aa)
- PgpB, Membrane-associated phospholipid phosphatase (COG0671; EC 3.1.3.27): NQ487_RS15735 (WP_118040508.1, 181 aa)
Not found in this genome: PlsB (COG2937), Psd (COG0688), PgpA (COG1267)
